Fatty acid biosynthesis in unclassified Christensenellaceae-Catabacteriaceae (metagenomic species pangenome msp_0622)
Subsystem of Gut microbiome atlas model msp_0622, a genome-scale metabolic model of unclassified Christensenellaceae-Catabacteriaceae (metagenomic species pangenome msp_0622). It holds 13 reactions.
The model file names no subsystems; reactions are grouped by the subsystem or pathway that their identifiers have in BiGG, VMH, KEGG or MetaCyc, so a group may be only a fragment of its pathway.

1. Acetyl-CoA:carbon-dioxide ligase (ADP-forming), EC 6.4.1.2
   ATP + Acetyl-CoA + H2CO3 <-> ADP + Phosphate + H+ + Malonyl-CoA  (cytosol)

2. malonyl-ACP:[acyl-carrier-protein] transferase, EC 2.3.1.0, 2.3.1.39, 2.3.1.85, 2.3.1.86
   Malonyl-CoA + ACP <-> CoA + Malonyl-acyl-carrierprotein-  (cytosol)

3. (3R)-3-Hydroxypalmitoyl-[acyl-carrier-protein]:NADP+ oxidoreductase, EC 1.1.1.100, 2.3.1.85, 2.3.1.86
   NADPH + H+ + 3-oxohexadecanoyl-acp -> NADP + R-3-hydroxypalmitoyl-acyl-carrierprotein-  (cytosol)

4. (3R)-3-Hydroxyhexanoyl-[acyl-carrier-protein]:NADP+ oxidoreductase, EC 1.1.1.100, 2.3.1.85, 2.3.1.86
   NADPH + H+ + 3-Oxohexanoyl-[acp] -> NADP + D-3-Hydroxyhexanoyl-[acp]  (cytosol)

5. (3R)-3-Hydroxydecanoyl-[acyl-carrier-protein]:NADP+ oxidoreductase, EC 1.1.1.100, 2.3.1.85, 2.3.1.86
   NADPH + H+ + 3-oxodecanoyl-acp -> NADP + (R)-3-Hydroxydecanoyl-[acyl-carrier protein]  (cytosol)

6. (3R)-3-Hydroxybutanoyl-[acyl-carrier protein]:NADP+ oxidoreductase, EC 1.1.1.100, 2.3.1.85, 2.3.1.86
   NADP + (R)-3-Hydroxybutanoyl-[acyl-carrier protein] <-> NADPH + H+ + Acetoacetyl-ACP  (cytosol)

7. (3R)-3-Hydroxydodecanoyl-[acyl-carrier-protein]:NADP+ oxidoreductase, EC 1.1.1.100, 2.3.1.85, 2.3.1.86
   NADPH + H+ + 3-oxododecanoyl-acp -> NADP + D-3-Hydroxydodecanoyl-[acp]  (cytosol)

8. (3R)-3-Hydroxyoctanoyl-[acyl-carrier-protein]:NADP+ oxidoreductase, EC 1.1.1.100, 2.3.1.85, 2.3.1.86
   NADPH + H+ + 3-oxooctanoyl-acp -> NADP + (R)-3-Hydroxyoctanoyl-[acyl-carrier protein]  (cytosol)

9. (3R)-3-Hydroxytetradecanoyl-[acyl-carrier-protein]:NADP+, EC 1.1.1.100, 2.3.1.85, 2.3.1.86
   NADPH + H+ + 3-oxotetradecanoyl-acp -> NADP + HMA  (cytosol)

10. Dodecanoyl-[acyl-carrier-protein] hydrolase, EC 3.1.2.21, 3.1.2.14
   H2O + Dodecanoyl-ACP -> H+ + ddca + ACP  (cytosol)

11. 3oxoacyl-acp reductase (c18:0), EC 1.1.1.100
   NADPH + H+ + 3-Oxostearoyl-[acp] -> NADP + 3-Hydroxystearoyl-[acp]  (cytosol)

12. fatty-acyl-ACP hydrolase, EC 3.1.2.14, 3.1.2.-
   H2O + Decanoyl-ACP -> H+ + Decanoate + ACP  (cytosol)

13. fatty-acyl-ACP hydrolase, EC 3.1.2.14, 3.1.2.-
   H2O + Octanoyl-ACP -> H+ + octanoate + ACP  (cytosol)